A KEGG organism pathway
Organism: Pseudomonas anuradhapurensis (Prokaryotes > Bacteria > other Gammaproteobacteria > Pseudomonas)
The steps and any description are KEGG's general ones. This genome's genes are matched to them by orthology.

Reaction sequence 1:
1. L-Leucine <=> 4-Methyl-2-oxopentanoate. L-Leucine + 2-Oxoglutarate <=> 4-Methyl-2-oxopentanoate + L-Glutamate (R01090, EC 2.6.1.42). Catalysed by branched-chain amino acid aminotransferase: HU763_013130.
2. 4-Methyl-2-oxopentanoate + Enzyme N6-(lipoyl)lysine => [Dihydrolipoyllysine-residue (2-methylpropanoyl)transferase] S-(3-methylbutanoyl)dihydrolipoyllysine. 4-Methyl-2-oxopentanoate + Thiamin diphosphate <=> 3-Methyl-1-hydroxybutyl-ThPP + CO2 (R07601, EC 1.2.4.4). Catalysed by 2-oxoisovalerate dehydrogenase E1 component subunit alpha: HU763_017250; 2-oxoisovalerate dehydrogenase E1 component subunit beta: HU763_017255. Then: 3-Methyl-1-hydroxybutyl-ThPP + Enzyme N6-(lipoyl)lysine <=> [Dihydrolipoyllysine-residue (2-methylpropanoyl)transferase] S-(3-methylbutanoyl)dihydrolipoyllysine + Thiamin diphosphate (R07602, EC 1.2.4.4). Catalysed by 2-oxoisovalerate dehydrogenase E1 component subunit alpha: HU763_017250; 2-oxoisovalerate dehydrogenase E1 component subunit beta: HU763_017255.
3. [Dihydrolipoyllysine-residue (2-methylpropanoyl)transferase] S-(3-methylbutanoyl)dihydrolipoyllysine => 3-Methylbutanoyl-CoA + Enzyme N6-(dihydrolipoyl)lysine. 3-Methylbutanoyl-CoA + Enzyme N6-(dihydrolipoyl)lysine <=> CoA + [Dihydrolipoyllysine-residue (2-methylpropanoyl)transferase] S-(3-methylbutanoyl)dihydrolipoyllysine (R04097, EC 2.3.1.168). Catalysed by 2-oxoisovalerate dehydrogenase E2 component (dihydrolipoyl transacylase): HU763_017260.
4. Enzyme N6-(dihydrolipoyl)lysine => Enzyme N6-(lipoyl)lysine. Enzyme N6-(dihydrolipoyl)lysine + NAD+ <=> Enzyme N6-(lipoyl)lysine + NADH + H+ (R07618, EC 1.8.1.4). Catalysed by dihydrolipoyl dehydrogenase: lpdA (HU763_016255), lpdA (HU763_017265), lpdA (HU763_024460).
5. From the product of step 3: 3-Methylbutanoyl-CoA => 3-Methylcrotonyl-CoA. 3-Methylbutanoyl-CoA + FAD <=> 3-Methylcrotonyl-CoA + FADH2 (R04095, EC 1.3.8.4, 1.3.8.7). Catalysed by acyl-CoA dehydrogenase: HU763_010155; isovaleryl-CoA dehydrogenase: HU763_015630.
6. 3-Methylcrotonyl-CoA => 3-Methylglutaconyl-CoA. ATP + 3-Methylcrotonyl-CoA + HCO3- <=> ADP + Orthophosphate + 3-Methylglutaconyl-CoA (R04138, EC 6.4.1.4). Catalysed by 3-methylcrotonyl-CoA carboxylase alpha subunit: HU763_015645; 3-methylcrotonyl-CoA carboxylase beta subunit: HU763_015635.
7. 3-Methylglutaconyl-CoA <=> (S)-3-Hydroxy-3-methylglutaryl-CoA. (S)-3-Hydroxy-3-methylglutaryl-CoA <=> 3-Methylglutaconyl-CoA + H2O (R02085, EC 4.2.1.18). Catalysed by methylglutaconyl-CoA hydratase: HU763_015640.
8. (S)-3-Hydroxy-3-methylglutaryl-CoA => Acetoacetate. (S)-3-Hydroxy-3-methylglutaryl-CoA <=> Acetyl-CoA + Acetoacetate (R01360, EC 4.1.3.4). Catalysed by hydroxymethylglutaryl-CoA lyase: HU763_013245.

Further reactions:
* L-Leucine <=> 4-Methyl-2-oxopentanoate. L-Leucine + H2O + NAD+ <=> 4-Methyl-2-oxopentanoate + Ammonia + NADH + H+ (R01088, EC 1.4.1.9). Catalysed by leucine dehydrogenase: HU763_020520.
* 3-Methyl-2-oxobutanoic acid + Thiamin diphosphate => 2-Methyl-1-hydroxypropyl-ThPP. 3-Methyl-2-oxobutanoic acid + Thiamin diphosphate <=> 2-Methyl-1-hydroxypropyl-ThPP + CO2 (R07599, EC 1.2.4.4). Catalysed by 2-oxoisovalerate dehydrogenase E1 component subunit alpha: HU763_017250; 2-oxoisovalerate dehydrogenase E1 component subunit beta: HU763_017255.
* 2-Methyl-1-hydroxypropyl-ThPP + Enzyme N6-(lipoyl)lysine <=> [Dihydrolipoyllysine-residue (2-methylpropanoyl)transferase] S-(2-methylpropanoyl)dihydrolipoyllysine + Thiamin diphosphate (R07600, EC 1.2.4.4). Catalysed by 2-oxoisovalerate dehydrogenase E1 component subunit alpha: HU763_017250; 2-oxoisovalerate dehydrogenase E1 component subunit beta: HU763_017255.
* (S)-3-Methyl-2-oxopentanoic acid + Thiamin diphosphate => 2-Methyl-1-hydroxybutyl-ThPP. (S)-3-Methyl-2-oxopentanoic acid + Thiamin diphosphate <=> 2-Methyl-1-hydroxybutyl-ThPP + CO2 (R07603, EC 1.2.4.4). Catalysed by 2-oxoisovalerate dehydrogenase E1 component subunit alpha: HU763_017250; 2-oxoisovalerate dehydrogenase E1 component subunit beta: HU763_017255.
* Enzyme N6-(lipoyl)lysine + 2-Methyl-1-hydroxybutyl-ThPP => [Dihydrolipoyllysine-residue (2-methylpropanoyl)transferase] S-(2-methylbutanoyl)dihydrolipoyllysine + Thiamin diphosphate. 2-Methyl-1-hydroxybutyl-ThPP + Enzyme N6-(lipoyl)lysine <=> [Dihydrolipoyllysine-residue (2-methylpropanoyl)transferase] S-(2-methylbutanoyl)dihydrolipoyllysine + Thiamin diphosphate (R07604, EC 1.2.4.4). Catalysed by 2-oxoisovalerate dehydrogenase E1 component subunit alpha: HU763_017250; 2-oxoisovalerate dehydrogenase E1 component subunit beta: HU763_017255.
* [Dihydrolipoyllysine-residue (2-methylpropanoyl)transferase] S-(2-methylbutanoyl)dihydrolipoyllysine => (S)-2-Methylbutanoyl-CoA + Enzyme N6-(dihydrolipoyl)lysine. (S)-2-Methylbutanoyl-CoA + Enzyme N6-(dihydrolipoyl)lysine <=> CoA + [Dihydrolipoyllysine-residue (2-methylpropanoyl)transferase] S-(2-methylbutanoyl)dihydrolipoyllysine (R03174, EC 2.3.1.168). Catalysed by 2-oxoisovalerate dehydrogenase E2 component (dihydrolipoyl transacylase): HU763_017260.
* (S)-2-Methylbutanoyl-CoA => 2-Methylbut-2-enoyl-CoA. (S)-2-Methylbutanoyl-CoA + Acceptor <=> 2-Methylbut-2-enoyl-CoA + Reduced acceptor (R03172, EC 1.3.8.1, 1.3.8.7). Catalysed by butyryl-CoA dehydrogenase: HU763_009115; acyl-CoA dehydrogenase: HU763_010155.
* 2-Methylbut-2-enoyl-CoA => (2S,3S)-3-Hydroxy-2-methylbutanoyl-CoA. (2S,3S)-3-Hydroxy-2-methylbutanoyl-CoA <=> 2-Methylbut-2-enoyl-CoA + H2O (R04204, EC 4.2.1.17). Catalysed by enoyl-CoA hydratase: HU763_012610, HU763_009120; 3-hydroxyacyl-CoA dehydrogenase / enoyl-CoA hydratase / 3-hydroxybutyryl-CoA epimerase / enoyl-CoA isomerase: fadB (HU763_008665).
* (2S,3S)-3-Hydroxy-2-methylbutanoyl-CoA <=> 2-Methylacetoacetyl-CoA. (2S,3S)-3-Hydroxy-2-methylbutanoyl-CoA + NAD+ <=> 2-Methylacetoacetyl-CoA + NADH + H+ (R04203, EC 1.1.1.35). Catalysed by 3-hydroxyacyl-CoA dehydrogenase / enoyl-CoA hydratase / 3-hydroxybutyryl-CoA epimerase / enoyl-CoA isomerase: fadB.
* 2-Methylacetoacetyl-CoA => Propanoyl-CoA + Acetyl-CoA. Propanoyl-CoA + Acetyl-CoA <=> CoA + 2-Methylacetoacetyl-CoA (R00927, EC 2.3.1.16). Catalysed by acetyl-CoA acyltransferase: fadA (HU763_008670).
* Acetyl-CoA <=> Acetoacetyl-CoA. 2 Acetyl-CoA <=> CoA + Acetoacetyl-CoA (R00238, EC 2.3.1.16, 2.3.1.9). Catalysed by acetyl-CoA C-acetyltransferase: HU763_003060, HU763_009110, HU763_010435, HU763_020625; acetyl-CoA acyltransferase: fadA.
* [Dihydrolipoyllysine-residue (2-methylpropanoyl)transferase] S-(2-methylpropanoyl)dihydrolipoyllysine => 2-Methylpropanoyl-CoA + Enzyme N6-(dihydrolipoyl)lysine. 2-Methylpropanoyl-CoA + Enzyme N6-(dihydrolipoyl)lysine <=> CoA + [Dihydrolipoyllysine-residue (2-methylpropanoyl)transferase] S-(2-methylpropanoyl)dihydrolipoyllysine (R02662, EC 2.3.1.168). Catalysed by 2-oxoisovalerate dehydrogenase E2 component (dihydrolipoyl transacylase): HU763_017260.
* 2-Methylpropanoyl-CoA => 2-Methylprop-2-enoyl-CoA. 2-Methylpropanoyl-CoA + Acceptor <=> 2-Methylprop-2-enoyl-CoA + Reduced acceptor (R02661, EC 1.3.8.1, 1.3.8.7). Catalysed by butyryl-CoA dehydrogenase: HU763_009115; acyl-CoA dehydrogenase: HU763_010155.
* 2-Methylprop-2-enoyl-CoA => (S)-3-Hydroxyisobutyryl-CoA. 2-Methylprop-2-enoyl-CoA + H2O <=> (S)-3-Hydroxyisobutyryl-CoA (R04224, EC 4.2.1.17). Catalysed by enoyl-CoA hydratase: HU763_012610, HU763_009120; 3-hydroxyacyl-CoA dehydrogenase / enoyl-CoA hydratase / 3-hydroxybutyryl-CoA epimerase / enoyl-CoA isomerase: fadB.
* (S)-3-Hydroxyisobutyrate <=> (S)-Methylmalonate semialdehyde. (S)-3-Hydroxyisobutyrate + NAD+ <=> (S)-Methylmalonate semialdehyde + NADH + H+ (R05066, EC 1.1.1.31). Catalysed by 3-hydroxyisobutyrate dehydrogenase: mmsB (HU763_020815).
* 3-Methylcrotonyl-CoA <=> 3-Hydroxyisovaleryl-CoA. 3-Hydroxyisovaleryl-CoA <=> 3-Methylcrotonyl-CoA + H2O (R04137, EC 4.2.1.17). Catalysed by enoyl-CoA hydratase: HU763_012610, HU763_009120; 3-hydroxyacyl-CoA dehydrogenase / enoyl-CoA hydratase / 3-hydroxybutyryl-CoA epimerase / enoyl-CoA isomerase: fadB.
* Acetoacetate <=> Acetoacetyl-CoA. Succinyl-CoA + Acetoacetate <=> Succinate + Acetoacetyl-CoA (R00410, EC 2.8.3.5). Catalysed by 3-oxoacid CoA-transferase subunit A: HU763_012065; 3-oxoacid CoA-transferase subunit B: HU763_012070.
* Acetoacetate => Acetoacetyl-CoA. ATP + Acetoacetate + CoA <=> AMP + Diphosphate + Acetoacetyl-CoA (R01357, EC 6.2.1.16). Catalysed by acetoacetyl-CoA synthetase: HU763_011965.
* L-Valine <=> 3-Methyl-2-oxobutanoic acid. L-Valine + 2-Oxoglutarate <=> 3-Methyl-2-oxobutanoic acid + L-Glutamate (R01214, EC 2.6.1.42). Catalysed by branched-chain amino acid aminotransferase: HU763_013130.
* L-Valine <=> 3-Methyl-2-oxobutanoic acid. L-Valine + H2O + NAD+ <=> 3-Methyl-2-oxobutanoic acid + Ammonia + NADH + H+ (R01434, EC 1.4.1.9). Catalysed by leucine dehydrogenase: HU763_020520.
* 2-Methyl-3-oxopropanoate => Propanoyl-CoA. 2-Methyl-3-oxopropanoate + CoA + NAD+ <=> Propanoyl-CoA + CO2 + NADH + H+ (R00922, EC 1.2.1.27). Catalysed by malonate-semialdehyde dehydrogenase (acetylating) / methylmalonate-semialdehyde dehydrogenase: HU763_003135, HU763_020820.
* L-Isoleucine <=> (S)-3-Methyl-2-oxopentanoic acid. L-Isoleucine + 2-Oxoglutarate <=> (S)-3-Methyl-2-oxopentanoic acid + L-Glutamate (R02199, EC 2.6.1.42). Catalysed by branched-chain amino acid aminotransferase: HU763_013130.
* L-3-Aminoisobutanoate <=> (S)-Methylmalonate semialdehyde. L-Alanine + (S)-Methylmalonate semialdehyde <=> Pyruvate + L-3-Aminoisobutanoate (R04187, EC 2.6.1.18). Catalysed by beta-alanine--pyruvate transaminase: HU763_003130.

This pathway is Valine, leucine and isoleucine degradation - Pseudomonas anuradhapurensis.
KEGG pathway panh00280
Class: Metabolism > Amino acid metabolism

Modules complete in this genome:
* Leucine degradation, leucine => acetoacetate + acetyl-CoA (M00036)
